AMP biosynthesis via de novo pathway in Microlunatus kandeliicorticis

Class: Purine metabolism. Proteins placed by automatic annotation (unreviewed entries).

Sub-pathway: AMP from IMP
Step 1 of 2: adenylosuccinate synthase (EC 6.3.4.4). Genes: purA (FHX74_000014, A0A7W3P422)
  IMP + L-aspartate + GTP = N(6)-(1,2-dicarboxyethyl)-AMP + GDP + phosphate + 2 H(+) [RHEA:15753]
Step 2 of 2: adenylosuccinate lyase (EC 4.3.2.2). Genes: FHX74_000017 (A0A7W3INP8)
  (2S)-2-[5-amino-1-(5-phospho-beta-D-ribosyl)imidazole-4-carboxamido]succinate = 5-amino-1-(5-phospho-beta-D-ribosyl)imidazole-4-carboxamide + fumarate [RHEA:23920]
  N(6)-(1,2-dicarboxyethyl)-AMP = fumarate + AMP [RHEA:16853]
